MapMan bin: RNA processing > RNA surveillance > mRNA deadenylation-dependent decay > mRNA decay factor (PAT1)
Species: Eucalyptus grandis
Database: MapMan bin assignment (PLAZA 5.0)
Identifier: 16.4.2.5
Parent bin: RNA processing > RNA surveillance > mRNA deadenylation-dependent decay

Genes assigned to this bin (2):
- LOC104425160 (protein PAT1 homolog 1)
- LOC104450018 (protein PAT1 homolog)
